A KEGG organism pathway
Organism: Woeseia oceani (Prokaryotes > Bacteria > other Gammaproteobacteria > Woeseia)
The steps and any description are KEGG's general ones. This genome's genes are matched to them by orthology.

Interactions and regulation (reference wiring, genes placed by orthology)
C18G peptide activates BA177_08945 [phoQ].
BA177_08945 [phoQ] activates BA177_08940 [phoP].
BA177_12120 [cpxR] induces expression of BA177_10875 [amiABC], BA177_02100 [dsbA] and BA177_13080 [PPIA]/BA177_12550 [PPIA]/BA177_06495 [PPIA].
BA177_03990 [acrA]/BA177_16875 [acrA]/BA177_02775 [acrA] binds BA177_03995 [acrB]/BA177_16870 [acrB]/BA177_01950 [acrB].
The complex of BA177_03990 [acrA]/BA177_16875 [acrA]/BA177_02775 [acrA] + BA177_03995 [acrB]/BA177_16870 [acrB]/BA177_01950 [acrB] binds BA177_14450 [tolC]/BA177_04280 [tolC].
BA177_07610 [lpxA] activates KDO2-lipid A.

Genes
BA177_08945: hypothetical protein [K07637; EC 2.7.13.3]
BA177_08940: DNA-binding response regulator [K07660]
BA177_12120: hypothetical protein [K07662]
BA177_10875: hypothetical protein [K01448; EC 3.5.1.28]
BA177_02100: hypothetical protein [K03673; EC 1.8.4.15]
BA177_13080: hypothetical protein [K03767; EC 5.2.1.8]
BA177_12550: peptidyl-prolyl cis-trans isomerase A [K03767; EC 5.2.1.8]
BA177_06495: hypothetical protein [K03767; EC 5.2.1.8]
BA177_03990: hypothetical protein [K03585]
BA177_16875: hypothetical protein [K03585]
BA177_02775: hypothetical protein [K03585]
BA177_03995: multidrug transporter AcrB [K18138]
BA177_16870: RND transporter [K18138]
BA177_01950: multidrug efflux RND transporter permease [K18138]
BA177_14450: hypothetical protein [K12340]
BA177_04280: hypothetical protein [K12340]
BA177_07610: acyl-[acyl-carrier-protein]--UDP-N-acetylglucosamine O-acyltransferase [K00677; EC 2.3.1.129]

This pathway is Cationic antimicrobial peptide (CAMP) resistance - Woeseia oceani.
KEGG pathway woc01503
Class: Human Diseases > Drug resistance: antimicrobial
